Protein export - Halioxenophilus aromaticivorans
KEGG pathway haro03060
Organism: Halioxenophilus aromaticivorans (Prokaryotes > Bacteria > other Gammaproteobacteria > Halioxenophilus)
Derived from the reference map by orthology, which does not show that the pathway is active here.
Only part of this genome's gene assignments is listed here.
Class: Genetic Information Processing > Folding, sorting and degradation

[Genes]
secB (R50071_45760): preprotein translocase subunit SecB [K03071]
secE (R50071_07870): preprotein translocase subunit SecE [K03073]
secF (R50071_28700): preprotein translocase subunit SecF [K03074]
secG (R50071_09620): preprotein translocase subunit SecG [K03075]
secY (R50071_41350): preprotein translocase subunit SecY [K03076]
lepB (R50071_28230): signal peptidase I [K03100; EC 3.4.21.89]
lspA (R50071_42010): signal peptidase II [K03101; EC 3.4.23.36]
ffh (R50071_17440): signal recognition particle subunit SRP54 [K03106; EC 3.6.5.4]
ftsY (R50071_01660): fused signal recognition particle receptor [K03110]
tatA (R50071_47010): sec-independent protein translocase protein TatA [K03116]
tatB (R50071_47000): sec-independent protein translocase protein TatB [K03117]
tatC (R50071_46990): sec-independent protein translocase protein TatC [K03118]
yajC (R50071_23760): preprotein translocase subunit YajC [K03210]
yidC (R50071_50490): YidC/Oxa1 family membrane protein insertase [K03217]
